Organism: Cellulosimicrobium funkei. Proteins placed by automatic annotation (unreviewed entries).

Member: tRNA (guanine(46)-N(7))-methyltransferase (EC 2.1.1.33). Genes: trmB (SAMN05518682_3797, A0A1N6W312)
  guanosine(46) in tRNA + S-adenosyl-L-methionine = N(7)-methylguanosine(46) in tRNA + S-adenosyl-L-homocysteine [RHEA:42708]

Pathway: N(7)-methylguanine-tRNA biosynthesis (trna modification) in Cellulosimicrobium funkei.
